# Sphingolipid metabolism - Actinotignum urinale
KEGG pathway auu00600
Organism: Actinotignum urinale (Prokaryotes > Bacteria > Actinomycetota > Actinotignum)
The steps and any description are KEGG's general ones. This genome's genes are matched to them by orthology.
Only part of this genome's gene assignments is listed here.
Class: Metabolism > Lipid metabolism

Reactions
  Lactosylceramide => Glucosylceramide. Lactosylceramide + H2O <=> Glucosylceramide + D-Galactose (R03355, EC 3.2.1.23). Catalysed by beta-galactosidase: CJ184_003675.
